Protein modification > cysteine disulfide formation > endoplasmic reticulum
Chenopodium quinoa, MapMan bin assignment (PLAZA 5.0)

Identifier: 18.12.1
Parent bin: Protein modification > cysteine disulfide formation
Child terms with annotated genes: Protein modification > cysteine disulfide formation > endoplasmic reticulum > thiol-disulfide oxidoreductase (ERO) (2); Protein modification > cysteine disulfide formation > endoplasmic reticulum > protein disulfide isomerase (PDI-M) (2); Protein modification > cysteine disulfide formation > endoplasmic reticulum > protein disulfide isomerase (PDI-B) (2); Protein modification > cysteine disulfide formation > endoplasmic reticulum > protein disulfide isomerase (PDI-L) (10); Protein modification > cysteine disulfide formation > endoplasmic reticulum > protein disulfide isomerase (PDI-A) (3); Protein modification > cysteine disulfide formation > endoplasmic reticulum > protein disulfide isomerase (PDI-S) (2)

Protein modification > cysteine disulfide formation > endoplasmic reticulum > thiol-disulfide oxidoreductase (ERO) (2):
AUR62019652, LOC110694095

Protein modification > cysteine disulfide formation > endoplasmic reticulum > protein disulfide isomerase (PDI-M) (2):
AUR62015115, LOC110701948

Protein modification > cysteine disulfide formation > endoplasmic reticulum > protein disulfide isomerase (PDI-B) (2):
LOC110731683, LOC110714116

Protein modification > cysteine disulfide formation > endoplasmic reticulum > protein disulfide isomerase (PDI-L) (10):
- AUR62006896
- LOC110695415 (protein disulfide isomerase-like 1-4)
- LOC110698770 (protein disulfide isomerase-like 1-6)
- LOC110703366 (protein disulfide isomerase-like 1-6)
- LOC110709767 (protein disulfide-isomerase-like)
- LOC110712135 (protein disulfide isomerase-like 1-4)
- LOC110722425 (protein disulfide isomerase-like 1-3)
- LOC110724609 (protein disulfide-isomerase-like)
- LOC110731969 (protein disulfide isomerase-like 1-3)
- LOC110736647 (protein disulfide-isomerase-like)

Protein modification > cysteine disulfide formation > endoplasmic reticulum > protein disulfide isomerase (PDI-A) (3):
- AUR62005272
- LOC110700946 (protein disulfide-isomerase 5-1-like)
- LOC110736774 (protein disulfide-isomerase like 2-1-like)

Protein modification > cysteine disulfide formation > endoplasmic reticulum > protein disulfide isomerase (PDI-S) (2):
- AUR62005272
- LOC110736774 (protein disulfide-isomerase like 2-1-like)
